Pentose and glucuronate interconversion in Salicibibacter cibi

Class: Carbohydrate metabolism. Proteins placed by automatic annotation (unreviewed entries).

Member: mannonate dehydratase (EC 4.2.1.8). Genes: uxuA (HUG20_06810, A0A7T6ZA68)
  D-mannonate = 2-dehydro-3-deoxy-D-gluconate + H2O [RHEA:20097]
